S-adenosyl-L-methionine biosynthesis in Gordonia soli NBRC 108243

Class: Amino-acid biosynthesis. Proteins placed by automatic annotation (unreviewed entries).

Sub-pathway: S-adenosyl-L-methionine from L-methionine
Step 1 of 1: methionine adenosyltransferase (EC 2.5.1.6). Genes: metK (GS4_18_00740, M0QKH8)
  L-methionine + ATP + H2O = S-adenosyl-L-methionine + phosphate + diphosphate [RHEA:21080]
